UMP biosynthesis via de novo pathway in Bilophila wadsworthia 3_1_6

Class: Pyrimidine metabolism. Proteins placed by automatic annotation (unreviewed entries).

Sub-pathway: (S)-dihydroorotate from bicarbonate
Step 1 of 3: carbamoyl-phosphate synthase (glutamine-hydrolyzing) (EC 6.3.5.5); glutaminase (EC 3.5.1.2). Genes: carA (HMPREF0179_03563, E5YBJ0)
  hydrogencarbonate + L-glutamine + 2 ATP + H2O = carbamoyl phosphate + L-glutamate + 2 ADP + phosphate + 2 H(+) [RHEA:18633]
  L-glutamine + H2O = L-glutamate + NH4(+) [RHEA:15889]
Step 1 of 3: carbamoyl-phosphate synthase (glutamine-hydrolyzing) (EC 6.3.5.5); carbamoyl-phosphate synthase (ammonia) (EC 6.3.4.16). Genes: carB (HMPREF0179_03027, E5YA09)
  hydrogencarbonate + L-glutamine + 2 ATP + H2O = carbamoyl phosphate + L-glutamate + 2 ADP + phosphate + 2 H(+) [RHEA:18633]
  hydrogencarbonate + NH4(+) + 2 ATP = carbamoyl phosphate + 2 ADP + phosphate + 2 H(+) [RHEA:18029]
Step 2 of 3: aspartate carbamoyltransferase (EC 2.1.3.2). Genes: pyrB (HMPREF0179_03020, E5YA02)
  carbamoyl phosphate + L-aspartate = N-carbamoyl-L-aspartate + phosphate + H(+) [RHEA:20013]
Step 3 of 3: dihydroorotase (EC 3.5.2.3). Genes: pyrC (HMPREF0179_03019, E5YA01)
  (S)-dihydroorotate + H2O = N-carbamoyl-L-aspartate + H(+) [RHEA:24296]

Sub-pathway: UMP from orotate
Step 1 of 2: orotate phosphoribosyltransferase (EC 2.4.2.10). Genes: pyrE (HMPREF0179_00762, E5Y3K1)
  orotidine 5'-phosphate + diphosphate = orotate + 5-phospho-alpha-D-ribose 1-diphosphate [RHEA:10380]
Step 2 of 2: orotidine-5'-phosphate decarboxylase (EC 4.1.1.23). Genes: pyrF (HMPREF0179_02753, E5Y985)
  orotidine 5'-phosphate + H(+) = UMP + CO2 [RHEA:11596]

Not placed at a step:
Member. Genes: pyrD (HMPREF0179_02316, E5Y801)
  (S)-dihydroorotate + A = orotate + AH2 [RHEA:18073]
Other members. Genes: HMPREF0179_01339 (E5Y576)
